Citrate cycle (TCA cycle) - Novosphingobium sp. PP1Y
KEGG pathway npp00020
Organism: Novosphingobium sp. PP1Y (Prokaryotes > Bacteria > Alphaproteobacteria > Novosphingobium)
The steps and any description are KEGG's general ones. This genome's genes are matched to them by orthology.
Class: Metabolism > Carbohydrate metabolism

The citrate cycle (TCA cycle, Krebs cycle) is an important aerobic pathway for the final steps of the oxidation of carbohydrates and fatty acids. The cycle starts with acetyl-CoA, the activated form of acetate, derived from glycolysis and pyruvate oxidation for carbohydrates and from beta oxidation of fatty acids. The two-carbon acetyl group in acetyl-CoA is transferred to the four-carbon compound of oxaloacetate to form the six-carbon compound of citrate. In a series of reactions two carbons in citrate are oxidized to CO2 and the reaction pathway supplies NADH for use in the oxidative phosphorylation and other metabolic processes. The pathway also supplies important precursor metabolites including 2-oxoglutarate. At the end of the cycle the remaining four-carbon part is transformed back to oxaloacetate. According to the genome sequence data, many organisms seem to lack genes for the full cycle, but contain genes for specific segments.

Citrate cycle (TCA cycle, Krebs cycle) (module M00009, complete in this genome):
1. Acetyl-CoA + Oxaloacetate <=> Citrate. Citrate + CoA <=> Acetyl-CoA + H2O + Oxaloacetate (R00351, EC 2.3.3.1). Catalysed by citrate synthase: PP1Y_AT27179.
2. Citrate <=> Isocitrate. Citrate <=> cis-Aconitate + H2O (R01325, EC 4.2.1.3). Catalysed by aconitate hydratase: PP1Y_AT35121; aconitate hydratase 2 / 2-methylisocitrate dehydratase: PP1Y_AT11916. Then: Isocitrate <=> cis-Aconitate + H2O (R01900, EC 4.2.1.3). Catalysed by aconitate hydratase: PP1Y_AT35121; aconitate hydratase 2 / 2-methylisocitrate dehydratase: PP1Y_AT11916. Alternatively: Citrate <=> Isocitrate (R01324, EC 4.2.1.3). Catalysed by aconitate hydratase: PP1Y_AT35121; aconitate hydratase 2 / 2-methylisocitrate dehydratase: PP1Y_AT11916.
3. Isocitrate => 2-Oxoglutarate. Isocitrate + NADP+ <=> Oxalosuccinate + NADPH + H+ (R01899, EC 1.1.1.42). Catalysed by isocitrate dehydrogenase: PP1Y_AT30385. Then: Oxalosuccinate <=> 2-Oxoglutarate + CO2 (R00268, EC 1.1.1.42). Catalysed by isocitrate dehydrogenase: PP1Y_AT30385. Alternatively: Isocitrate + NADP+ <=> 2-Oxoglutarate + CO2 + NADPH + H+ (R00267, EC 1.1.1.42). Catalysed by isocitrate dehydrogenase: PP1Y_AT30385.
4. 2-Oxoglutarate + Enzyme N6-(lipoyl)lysine => [Dihydrolipoyllysine-residue succinyltransferase] S-succinyldihydrolipoyllysine. 2-Oxoglutarate + Thiamin diphosphate <=> 3-Carboxy-1-hydroxypropyl-ThPP + CO2 (R00621, EC 1.2.4.2). Catalysed by 2-oxoglutarate dehydrogenase E1 component: PP1Y_AT17276. Then: 3-Carboxy-1-hydroxypropyl-ThPP + Enzyme N6-(lipoyl)lysine <=> [Dihydrolipoyllysine-residue succinyltransferase] S-succinyldihydrolipoyllysine + Thiamin diphosphate (R03316, EC 1.2.4.2). Catalysed by 2-oxoglutarate dehydrogenase E1 component: PP1Y_AT17276. Alternatively: 2-Oxoglutarate + Enzyme N6-(lipoyl)lysine <=> [Dihydrolipoyllysine-residue succinyltransferase] S-succinyldihydrolipoyllysine + CO2 (R01700, EC 1.2.4.2). Catalysed by 2-oxoglutarate dehydrogenase E1 component: PP1Y_AT17276.
5. [Dihydrolipoyllysine-residue succinyltransferase] S-succinyldihydrolipoyllysine <=> Succinyl-CoA + Enzyme N6-(dihydrolipoyl)lysine. Succinyl-CoA + Enzyme N6-(dihydrolipoyl)lysine <=> CoA + [Dihydrolipoyllysine-residue succinyltransferase] S-succinyldihydrolipoyllysine (R02570, EC 2.3.1.61). Catalysed by 2-oxoglutarate dehydrogenase E2 component (dihydrolipoamide succinyltransferase): PP1Y_AT17267.
6. Enzyme N6-(dihydrolipoyl)lysine <=> Enzyme N6-(lipoyl)lysine. Enzyme N6-(dihydrolipoyl)lysine + NAD+ <=> Enzyme N6-(lipoyl)lysine + NADH + H+ (R07618, EC 1.8.1.4). Catalysed by dihydrolipoyl dehydrogenase: PP1Y_AT17260, PP1Y_AT25757.
Alternative to steps 4-5: 2-Oxoglutarate <=> Succinyl-CoA. 2 Reduced ferredoxin + Succinyl-CoA + CO2 + 2 H+ <=> 2 Oxidized ferredoxin + 2-Oxoglutarate + CoA (R01197, EC 1.2.7.11, 1.2.7.3). Catalysed by 2-oxoglutarate/2-oxoacid ferredoxin oxidoreductase subunit alpha: PP1Y_AT30563; 2-oxoglutarate/2-oxoacid ferredoxin oxidoreductase subunit beta: PP1Y_AT30556.
7. Succinyl-CoA <=> Succinate. ATP + Succinate + CoA <=> ADP + Orthophosphate + Succinyl-CoA (R00405, EC 6.2.1.5). Catalysed by succinyl-CoA synthetase alpha subunit: PP1Y_AT17301; succinyl-CoA synthetase beta subunit: PP1Y_AT433.
8. Succinate <=> Fumarate. Quinone + Succinate <=> Hydroquinone + Fumarate (R02164, EC 1.3.5.1). Catalysed by succinate dehydrogenase flavoprotein subunit: PP1Y_AT30672; succinate dehydrogenase iron-sulfur subunit: PP1Y_AT21737; succinate dehydrogenase cytochrome b subunit: PP1Y_AT30692; succinate dehydrogenase membrane anchor subunit: PP1Y_AT30686.
9. Fumarate <=> (S)-Malate. (S)-Malate <=> Fumarate + H2O (R01082, EC 4.2.1.2). Catalysed by fumarate hydratase, class I: PP1Y_AT37168; fumarate hydratase, class II: PP1Y_AT4446.
10. (S)-Malate <=> Oxaloacetate. (S)-Malate + NAD+ <=> Oxaloacetate + NADH + H+ (R00342, EC 1.1.1.37). Catalysed by malate dehydrogenase: PP1Y_AT17313.

Pyruvate oxidation, pyruvate => acetyl-CoA (module M00307, complete in this genome):
1. Pyruvate + Thiamin diphosphate => 2-(alpha-Hydroxyethyl)thiamine diphosphate. Pyruvate + Thiamin diphosphate <=> 2-(alpha-Hydroxyethyl)thiamine diphosphate + CO2 (R00014, EC 1.2.4.1). Catalysed by pyruvate dehydrogenase E1 component subunit alpha: PP1Y_AT26309; pyruvate dehydrogenase E1 component subunit beta: PP1Y_AT26298.
2. 2-(alpha-Hydroxyethyl)thiamine diphosphate + Enzyme N6-(lipoyl)lysine <=> [Dihydrolipoyllysine-residue acetyltransferase] S-acetyldihydrolipoyllysine + Thiamin diphosphate (R03270, EC 1.2.4.1). Catalysed by pyruvate dehydrogenase E1 component subunit alpha: PP1Y_AT26309; pyruvate dehydrogenase E1 component subunit beta: PP1Y_AT26298.
3. [Dihydrolipoyllysine-residue acetyltransferase] S-acetyldihydrolipoyllysine <=> Acetyl-CoA + Enzyme N6-(dihydrolipoyl)lysine. Acetyl-CoA + Enzyme N6-(dihydrolipoyl)lysine <=> CoA + [Dihydrolipoyllysine-residue acetyltransferase] S-acetyldihydrolipoyllysine (R02569, EC 2.3.1.12). Catalysed by pyruvate dehydrogenase E2 component (dihydrolipoyllysine-residue acetyltransferase): PP1Y_AT13756, PP1Y_AT25743, PP1Y_Mpl5575.
Alternative to steps 1-3: Pyruvate => Acetyl-CoA. Pyruvate + CoA + NAD+ <=> Acetyl-CoA + CO2 + NADH + H+ (R00209, EC 1.2.1.104). Catalysed by pyruvate dehydrogenase E1 component subunit alpha: PP1Y_AT26309; pyruvate dehydrogenase E1 component subunit beta: PP1Y_AT26298; dihydrolipoyl dehydrogenase: PP1Y_AT17260, PP1Y_AT25757; pyruvate dehydrogenase E2 component (dihydrolipoyllysine-residue acetyltransferase): PP1Y_AT13756, PP1Y_AT25743, PP1Y_Mpl5575. Alternatively: 2 Reduced ferredoxin + Acetyl-CoA + CO2 + 2 H+ <=> 2 Oxidized ferredoxin + Pyruvate + CoA (R01196, EC 1.2.7.1, 1.2.7.11). Catalysed by 2-oxoglutarate/2-oxoacid ferredoxin oxidoreductase subunit alpha: PP1Y_AT30563; 2-oxoglutarate/2-oxoacid ferredoxin oxidoreductase subunit beta: PP1Y_AT30556; pyruvate-ferredoxin/flavodoxin oxidoreductase: PP1Y_AT22962. Alternatively: Pyruvate + CoA + Oxidized flavodoxin <=> Acetyl-CoA + CO2 + Reduced flavodoxin (R10866, EC 1.2.8.1). Catalysed by pyruvate-ferredoxin/flavodoxin oxidoreductase: PP1Y_AT22962.
4. Enzyme N6-(dihydrolipoyl)lysine <=> Enzyme N6-(lipoyl)lysine. Reaction R07618 (PP1Y_AT17260, PP1Y_AT25757), as in step 6 of module M00009.

Further reactions:
Oxaloacetate => Phosphoenolpyruvate. ATP + Oxaloacetate <=> ADP + Phosphoenolpyruvate + CO2 (R00341, EC 4.1.1.49). Catalysed by phosphoenolpyruvate carboxykinase (ATP): PP1Y_AT28221.

Compounds on the reference map, across all species:
Pyruvate; Acetyl-CoA; 2-Oxoglutarate; Oxaloacetate; Succinate; Thiamin diphosphate; Phosphoenolpyruvate; Succinyl-CoA; Fumarate; (S)-Malate; Citrate; Isocitrate; cis-Aconitate; 2-(alpha-Hydroxyethyl)thiamine diphosphate; Oxalosuccinate; 3-Carboxy-1-hydroxypropyl-ThPP; Enzyme N6-(lipoyl)lysine; Enzyme N6-(dihydrolipoyl)lysine; [Dihydrolipoyllysine-residue succinyltransferase] S-succinyldihydrolipoyllysine; [Dihydrolipoyllysine-residue acetyltransferase] S-acetyldihydrolipoyllysine

Modules complete in this genome:
Citrate cycle, first carbon oxidation, oxaloacetate => 2-oxoglutarate (M00010)
Citrate cycle, second carbon oxidation, 2-oxoglutarate => oxaloacetate (M00011)
Gluconeogenesis, oxaloacetate => fructose-6P (M00003)
Citrate cycle (TCA cycle, Krebs cycle) (M00009)
Pyruvate oxidation, pyruvate => acetyl-CoA (M00307)

Related pathways:
Glycolysis / Gluconeogenesis; Ascorbate and aldarate metabolism; Fatty acid biosynthesis; Fatty acid degradation; Oxidative phosphorylation; Arginine biosynthesis; Alanine, aspartate and glutamate metabolism; Valine, leucine and isoleucine degradation; Tyrosine metabolism; D-Amino acid metabolism; Glyoxylate and dicarboxylate metabolism
